# Virion - Lassa virus and SFTS virus - Hippocampus comes (tiger tail seahorse)
KEGG pathway hcq03273
Organism: Hippocampus comes (tiger tail seahorse) (Eukaryotes > Animals > Fishes > other Teleostei)
Genes are placed on KEGG's reference pathway by orthology. The organism may not use every step.
Class: Genetic Information Processing > Information processing in viruses

## Genes
- 109515023: dystroglycan 1 [K06265]
- dag1 (109522278): dystroglycan 1 [K06265]
- tfr1a (109520564): transferrin receptor protein 1-like [K06503]
- tfr1b (109524701): transferrin receptor protein 1-like [K06503]
- lamp2 (109518746): lysosome-associated membrane glycoprotein 2 isoform X1 [K06528]
- lamp1a (109524527): lysosome-associated membrane glycoprotein 1 [K06528]
- 109530616: lysosome-associated membrane glycoprotein 1-like [K06528]
- 109507723: C-type lectin domain family 4 member M-like isoform X1 [K06563]
- 109513179: perlucin-like protein [K06563]
- 109527499: CD209 antigen-like isoform X1 [K06563]
- nrp2a (109520908): neuropilin 2 [K06819]
- 109523356: neuropilin 2 [K06819]
- 109508430: myosin-9-like isoform X1 [K10352]
- 109511098: myosin-9-like isoform X1 [K10352]
- myh10 (109511201): myosin-10 isoform X1 [K10352]
- 109516437: myosin-10-like isoform X1 [K10352]
- myh11a (109527320): myosin-11 isoform X1 [K10352]
- pcdh7b (109508485): protocadherin-7 [K16498]
- pcdh1a (109508963): protocadherin-1-like [K16498]
- pcdh7a (109511428): protocadherin-7-like [K16498]
- 109516561: protocadherin-1-like isoform X1 [K16498]
- pcdh11 (109524448): protocadherin-11 X-linked-like isoform X1 [K16498]
- pcdh20 (109524499): protocadherin-20 [K16498]
- pcdh9 (109524617): protocadherin-9 [K16498]
